A KEGG organism pathway
Organism: Micrococcus terreus (Prokaryotes > Bacteria > Actinomycetota > Micrococcus)
The steps and any description are KEGG's general ones. This genome's genes are matched to them by orthology.

[Reaction sequence 1 (genes listed for only part of it)]
1. Acetyl-CoA <=> Malonyl-CoA. ATP + Acetyl-CoA + HCO3- <=> ADP + Orthophosphate + Malonyl-CoA (R00742, EC 6.4.1.2). Catalysed by acetyl-CoA/propionyl-CoA/long-chain acyl-CoA carboxylase, biotin carboxylase, biotin carboxyl carrier protein: R3I42_00745, R3I42_01290.
2. Malonyl-CoA => Malonyl-[acyl-carrier protein]. Malonyl-CoA + Acyl-carrier protein <=> CoA + Malonyl-[acyl-carrier protein] (R01626, EC 2.3.1.39). Catalysed by [acyl-carrier-protein] S-malonyltransferase: R3I42_02495.
3. From the substrate of step 1: Acetyl-CoA => Acetyl-[acyl-carrier protein]. Reaction R01624. No gene is listed for this step.
4. Acetyl-[acyl-carrier protein] + Malonyl-[acyl-carrier protein] => Acetoacetyl-[acp]. Acetyl-[acyl-carrier protein] + Malonyl-[acyl-carrier protein] <=> Acetoacetyl-[acp] + CO2 + Acyl-carrier protein (R04355, EC 2.3.1.179). Catalysed by 3-oxoacyl-[acyl-carrier-protein] synthase II: fabF (R3I42_02480).
* Alternative to steps 3-4: Acetyl-CoA + Malonyl-[acyl-carrier protein] => Acetoacetyl-[acp]. Acetyl-CoA + Malonyl-[acyl-carrier protein] <=> Acetoacetyl-[acp] + CoA + CO2 (R10707, EC 2.3.1.180). Catalysed by 3-oxoacyl-[acyl-carrier-protein] synthase III: R3I42_02490.

[Further reactions]
* Acetoacetyl-[acp] <=> (3R)-3-Hydroxybutanoyl-[acyl-carrier protein]. (3R)-3-Hydroxybutanoyl-[acyl-carrier protein] + NADP+ <=> Acetoacetyl-[acp] + NADPH + H+ (R04533, EC 1.1.1.100). Catalysed by 3-oxoacyl-[acyl-carrier protein] reductase: R3I42_09990, fabG (R3I42_13315), R3I42_03790, R3I42_03880.
* Butyryl-[acp] + Malonyl-[acyl-carrier protein] => 3-Oxohexanoyl-[acp]. Butyryl-[acp] + Malonyl-[acyl-carrier protein] <=> 3-Oxohexanoyl-[acp] + CO2 + Acyl-carrier protein (R04952, EC 2.3.1.179). Catalysed by 3-oxoacyl-[acyl-carrier-protein] synthase II: fabF.
* 3-Oxohexanoyl-[acp] <=> (3R)-3-Hydroxyhexanoyl-[acyl-carrier protein]. (3R)-3-Hydroxyhexanoyl-[acyl-carrier protein] + NADP+ <=> 3-Oxohexanoyl-[acp] + NADPH + H+ (R04953, EC 1.1.1.100). Catalysed by 3-oxoacyl-[acyl-carrier protein] reductase: R3I42_09990, fabG, R3I42_03790, R3I42_03880.
* Hexanoyl-[acp] + Malonyl-[acyl-carrier protein] => 3-Oxooctanoyl-[acp]. Hexanoyl-[acp] + Malonyl-[acyl-carrier protein] <=> 3-Oxooctanoyl-[acp] + CO2 + Acyl-carrier protein (R04957, EC 2.3.1.179). Catalysed by 3-oxoacyl-[acyl-carrier-protein] synthase II: fabF.
* 3-Oxooctanoyl-[acp] <=> (3R)-3-Hydroxyoctanoyl-[acyl-carrier protein]. (3R)-3-Hydroxyoctanoyl-[acyl-carrier protein] + NADP+ <=> 3-Oxooctanoyl-[acp] + NADPH + H+ (R04536, EC 1.1.1.100). Catalysed by 3-oxoacyl-[acyl-carrier protein] reductase: R3I42_09990, fabG, R3I42_03790, R3I42_03880.
* Octanoyl-[acp] + Malonyl-[acyl-carrier protein] => 3-Oxodecanoyl-[acp]. Octanoyl-[acp] + Malonyl-[acyl-carrier protein] <=> 3-Oxodecanoyl-[acp] + CO2 + Acyl-carrier protein (R04960, EC 2.3.1.179). Catalysed by 3-oxoacyl-[acyl-carrier-protein] synthase II: fabF.
* 3-Oxodecanoyl-[acp] <=> (3R)-3-Hydroxydecanoyl-[acyl-carrier protein]. (3R)-3-Hydroxydecanoyl-[acyl-carrier protein] + NADP+ <=> 3-Oxodecanoyl-[acp] + NADPH (R04534, EC 1.1.1.100). Catalysed by 3-oxoacyl-[acyl-carrier protein] reductase: R3I42_09990, fabG, R3I42_03790, R3I42_03880.
* Decanoyl-[acp] + Malonyl-[acyl-carrier protein] => 3-Oxododecanoyl-[acp]. Decanoyl-[acp] + Malonyl-[acyl-carrier protein] <=> 3-Oxododecanoyl-[acp] + CO2 + Acyl-carrier protein (R04963, EC 2.3.1.179). Catalysed by 3-oxoacyl-[acyl-carrier-protein] synthase II: fabF.
* 3-Oxododecanoyl-[acp] <=> (3R)-3-Hydroxydodecanoyl-[acyl-carrier protein]. (3R)-3-Hydroxydodecanoyl-[acyl-carrier protein] + NADP+ <=> 3-Oxododecanoyl-[acp] + NADPH + H+ (R04964, EC 1.1.1.100). Catalysed by 3-oxoacyl-[acyl-carrier protein] reductase: R3I42_09990, fabG, R3I42_03790, R3I42_03880.
* Dodecanoyl-[acyl-carrier protein] + Malonyl-[acyl-carrier protein] => 3-Oxotetradecanoyl-[acp]. Dodecanoyl-[acyl-carrier protein] + Malonyl-[acyl-carrier protein] <=> 3-Oxotetradecanoyl-[acp] + CO2 + Acyl-carrier protein (R04726, EC 2.3.1.179). Catalysed by 3-oxoacyl-[acyl-carrier-protein] synthase II: fabF.
* 3-Oxotetradecanoyl-[acp] <=> (3R)-3-Hydroxytetradecanoyl-[acyl-carrier protein]. (3R)-3-Hydroxytetradecanoyl-[acyl-carrier protein] + NADP+ <=> 3-Oxotetradecanoyl-[acp] + NADPH + H+ (R04566, EC 1.1.1.100). Catalysed by 3-oxoacyl-[acyl-carrier protein] reductase: R3I42_09990, fabG, R3I42_03790, R3I42_03880.
* Tetradecanoyl-[acp] + Malonyl-[acyl-carrier protein] => 3-Oxohexadecanoyl-[acp]. Tetradecanoyl-[acp] + Malonyl-[acyl-carrier protein] <=> 3-Oxohexadecanoyl-[acp] + CO2 + Acyl-carrier protein (R04968, EC 2.3.1.179). Catalysed by 3-oxoacyl-[acyl-carrier-protein] synthase II: fabF.
* 3-Oxohexadecanoyl-[acp] <=> (3R)-3-Hydroxypalmitoyl-[acyl-carrier protein]. (3R)-3-Hydroxypalmitoyl-[acyl-carrier protein] + NADP+ <=> 3-Oxohexadecanoyl-[acp] + NADPH + H+ (R04543, EC 1.1.1.100). Catalysed by 3-oxoacyl-[acyl-carrier protein] reductase: R3I42_09990, fabG, R3I42_03790, R3I42_03880.
* Hexadecanoic acid => Palmitoyl-CoA. ATP + Hexadecanoic acid + CoA <=> AMP + Palmitoyl-CoA + Diphosphate (R01280, EC 6.2.1.3). Catalysed by long-chain-fatty-acid---CoA ligase: R3I42_12550, R3I42_13305, R3I42_00460, R3I42_05205.
* Acyl-[acyl-carrier protein] + Malonyl-[acyl-carrier protein] => 3-Oxoacyl-[acyl-carrier protein]. Acyl-[acyl-carrier protein] + Malonyl-[acyl-carrier protein] <=> 3-Oxoacyl-[acyl-carrier protein] + CO2 + Acyl-carrier protein (R02768, EC 2.3.1.179). Catalysed by 3-oxoacyl-[acyl-carrier-protein] synthase II: fabF.
* 3-Oxoacyl-[acyl-carrier protein] <=> (3R)-3-Hydroxyacyl-[acyl-carrier protein]. (3R)-3-Hydroxyacyl-[acyl-carrier protein] + NADP+ <=> 3-Oxoacyl-[acyl-carrier protein] + NADPH + H+ (R02767, EC 1.1.1.100). Catalysed by 3-oxoacyl-[acyl-carrier protein] reductase: R3I42_09990, fabG, R3I42_03790, R3I42_03880.
* Hexadecanoyl-[acp] + Malonyl-[acyl-carrier protein] => 3-Oxostearoyl-[acp]. Hexadecanoyl-[acp] + Malonyl-[acyl-carrier protein] <=> 3-Oxostearoyl-[acp] + Acyl-carrier protein + CO2 (R07762, EC 2.3.1.179). Catalysed by 3-oxoacyl-[acyl-carrier-protein] synthase II: fabF.
* 3-Oxostearoyl-[acp] <=> (3R)-3-Hydroxyoctadecanoyl-[acyl-carrier protein]. 3-Oxostearoyl-[acp] + NADPH + H+ <=> (3R)-3-Hydroxyoctadecanoyl-[acyl-carrier protein] + NADP+ (R07763, EC 1.1.1.100). Catalysed by 3-oxoacyl-[acyl-carrier protein] reductase: R3I42_09990, fabG, R3I42_03790, R3I42_03880.
* Long-chain fatty acid => Long-chain acyl-CoA. ATP + Long-chain fatty acid + CoA <=> AMP + Diphosphate + Long-chain acyl-CoA (R00390, EC 6.2.1.3). Catalysed by long-chain-fatty-acid---CoA ligase: R3I42_12550, R3I42_13305, R3I42_00460, R3I42_05205.

[Other genes on the map]
* R3I42_02485: acyl carrier protein [K02078]

The pathway described above: Fatty acid biosynthesis - Micrococcus terreus
KEGG pathway mteu00061
Class: Metabolism > Lipid metabolism

[Modules complete in this genome]
* beta-Oxidation, acyl-CoA synthesis (M00086)
